Nucleotide-binding domain, leucine rich repeat containing receptor (NLR) signaling pathways

Organism: Dictyostelium discoideum
Source: Reactome R-DDI-168643; GO: nucleotide-binding domain, leucine rich repeat containing receptor signaling pathway (GO:0035872)

Inferred computationally, by protein orthology, from the curated human pathway; names of forms and residue numbers follow that pathway's proteins.

PMID: 17875812, 18446235, 21245903, 12830145, 18928408, 15967716

Part of: Innate Immune System
Contains the pathways:
- Inflammasomes
- NOD1/2 Signaling Pathway

Members (sub-pathways included) (19): DDB_G0269344, DDB_G0274183, DDB_G0278535, DDB_G0278635, DDB_G0279513, DDB_G0280557, DDB_G0280643, DDB_G0280855, arkA, dlrA, drkD, hspD, nek4, p2xA, p2xB, p2xC, p2xD, p2xE, sugt1